1-deoxy-D-xylulose 5-phosphate biosynthesis in Limisphaera ngatamarikiensis

Class: Metabolic intermediate biosynthesis. Proteins placed by automatic annotation (unreviewed entries).

Sub-pathway: 1-deoxy-D-xylulose 5-phosphate from D-glyceraldehyde 3-phosphate and pyruvate
Step 1 of 1: 1-deoxy-D-xylulose-5-phosphate synthase (EC 2.2.1.7). Genes: dxs (G4L39_05940, A0A6M1RH35)
  D-glyceraldehyde 3-phosphate + pyruvate + H(+) = 1-deoxy-D-xylulose 5-phosphate + CO2 [RHEA:12605]
